AGORA2 Ruminococcus albus 8: Glycolysis/gluconeogenesis
Organism: Ruminococcus albus 8
26 reactions and 42 genes.

- Acetate + ATP + Coenzyme A -> Acetyl-CoA + AMP + Diphosphate in the cytosol. Acetyl Coenzyme A Synthetase (EC 6.2.1.1), no gene assigned.
- Ethanol + Nicotinamide adenine dinucleotide <-> Acetaldehyde + proton + Nicotinamide adenine dinucleotide - reduced in the cytosol. alcohol dehydrogenase (ethanol) (EC 1.1.1.1, 1.1.1.71), encoded by (WP_002848737.1 or CUS_RS07055 or CUS_RS15840 or CUS_RS07305) or (CUS_RS07055 or WP_002848737.1 or CUS_RS07305 or CUS_RS15840).
- D-Glycerate 2-phosphate <-> Water + Phosphoenolpyruvate in the cytosol. Enolase (EC 4.2.1.11), encoded by 246199.4.3145_3.peg.
- ADP + proton + Phosphoenolpyruvate -> ATP + Pyruvate in the cytosol. Pyruvate Kinase (EC 2.7.1.40), encoded by 246199.4.606_36.peg.
- L-lactate + Nicotinamide adenine dinucleotide <-> proton + Nicotinamide adenine dinucleotide - reduced + Pyruvate in the cytosol. L-Lactate Dehydrogenase (EC 1.1.1.27), encoded by (CUS_RS16520 or WP_002852867.1) or (CUS_RS16520 or WP_002852867.1).
- ATP + hydrogenphosphate + Pyruvate -> AMP + proton + Phosphoenolpyruvate + Diphosphate in the cytosol. Pyruvate,phosphate dikinase. (EC 2.7.9.1), encoded by CUS_RS15465 or WP_002852422.1.
- ATP + D-Fructose 1-phosphate -> ADP + D-Fructose 1,6-bisphosphate + proton in the cytosol. fructose-1-phosphate kinase (EC 2.7.1.56), encoded by ((WP_002853280.1 or CUS_RS17965) and unknown gene) or (WP_002846898.1 or CUS_RS00695).
- D-Fructose 1,6-bisphosphate <-> Dihydroxyacetone phosphate + Glyceraldehyde 3-phosphate in the cytosol. Fructose-Bisphosphate Aldolase (EC 4.1.2.13), encoded by 246199.4.2050_5.peg.
- Dihydroxyacetone phosphate <-> Glyceraldehyde 3-phosphate in the cytosol. Triose-Phosphate Isomerase (EC 5.3.1.1), encoded by 246199.4.3248_45.peg.
- Glyceraldehyde 3-phosphate + Nicotinamide adenine dinucleotide + hydrogenphosphate <-> 3-Phospho-D-glyceroyl phosphate + proton + Nicotinamide adenine dinucleotide - reduced in the cytosol. Glyceraldehyde-3-Phosphate Dehydrogenase (EC 1.2.1.12, 1.2.1.59), encoded by 246199.4.1304_11.peg.
- 3-Phospho-D-glyceroyl phosphate + Water -> 3-Phospho-D-glycerate + proton + hydrogenphosphate in the cytosol. Acylphosphatase (EC 3.6.1.7), encoded by CUS_RS01240.
- 3-Phospho-D-glycerate + ATP <-> 3-Phospho-D-glyceroyl phosphate + ADP in the cytosol. Phosphoglycerate Kinase (EC 2.7.2.3), encoded by 246199.4.894_30.peg.
- 3-Phospho-D-glyceroyl phosphate <-> 2,3-bisphosphonato-D-glycerate(5-) + proton in the cytosol. Diphosphoglyceromutase (EC 5.4.2.4), encoded by CUS_RS17055.
- D-Glycerate 2-phosphate <-> 3-Phospho-D-glycerate in the cytosol. Phosphoglycerate Mutase (EC 5.4.2.1, 5.4.2.11, 5.4.2.12), encoded by 246199.4.3245_33.peg.
- D-Fructose 1,6-bisphosphate + Water -> D-Fructose 6-phosphate + hydrogenphosphate in the cytosol. Fructose-Bisphosphatase (EC 3.1.3.11), encoded by 246199.4.1575_9.peg.
- beta-D-glucose 6-phosphate <-> D-Fructose 6-phosphate in the cytosol. beta-D-Glucose 6-phosphate ketol-isomerase (EC 5.3.1.9), encoded by CUS_RS17560 or WP_002853246.1.
- ATP + D-Fructose 6-phosphate -> ADP + D-Fructose 1,6-bisphosphate + proton in the cytosol. Phosphofructokinase (EC 2.7.1.11), encoded by 246199.4.1241_22.peg or 246199.4.2277_22.peg.
- D-Fructose 6-phosphate + Diphosphate -> D-Fructose 1,6-bisphosphate + proton + hydrogenphosphate in the cytosol. Pyrophosphate--fructose 6-phosphate 1-phosphotransferase, beta subunit (EC 2.7.1.90), encoded by 246199.4.1095_26.peg.
- D-Glucose 6-phosphate <-> D-Fructose 6-phosphate in the cytosol. Glucose-6-Phosphate Isomerase (EC 5.3.1.9), encoded by 246199.4.2910_27.peg.
- beta D-glucose <-> D-glucose in the cytosol. aldose 1-epimerase (glucose), reversible (EC 5.1.3.3), encoded by WP_002847626.1.
- ATP + D-glucose -> ADP + D-Glucose 6-phosphate + proton in the cytosol. Hexokinase (D-Glucose:ATP) (EC 2.7.1.1, 2.7.1.2), encoded by CUS_RS16985 or WP_002853054.1.
- D-Glucose 6-phosphate <-> beta-D-glucose 6-phosphate in the cytosol. alpha-D-Glucose 6-phosphate ketol-isomerase (EC 5.3.1.9), encoded by WP_002853246.1 or CUS_RS17560.
- D-Glucose 1-phosphate <-> D-Glucose 6-phosphate in the cytosol. Phosphoglucomutase (EC 5.4.2.2, 5.4.2.5, 5.4.2.8), encoded by WP_002853059.1.
- ATP + D-Glucose 1-phosphate + proton -> ADP alpha-D-glucoside(2-) + Diphosphate in the cytosol. glucose-1-phosphate adenylyltransferase (EC 2.7.7.27), encoded by CUS_RS11900 and (WP_037277248.1 or CUS_RS11895).
- ATP + beta D-glucose -> ADP + beta-D-glucose 6-phosphate + proton in the cytosol. ATPD-glucose 6-phosphotransferase (EC 2.7.1.1), encoded by WP_002853054.1 or CUS_RS16985.
- ATP + D-Tagatose 6-phosphate -> ADP + proton + D-Tagatose 1,6-biphosphate in the cytosol. Phosphofructokinase (EC 2.7.1.11), encoded by ((CUS_RS17965 or WP_002853280.1) and unknown gene) or (WP_002850099.1 or WP_002850645.1 or WP_002852133.1 or CUS_RS09910 or CUS_RS14210 or CUS_RS10535) or WP_002853388.1 or (WP_002846898.1 or CUS_RS00695).

Genes: CUS_RS01240, WP_002848737.1, CUS_RS07055, CUS_RS15840, CUS_RS07305, CUS_RS17055, 246199.4.3145_3.peg, 246199.4.2050_5.peg, 246199.4.1575_9.peg, WP_002853280.1, CUS_RS17965, WP_002846898.1, CUS_RS00695, WP_002853246.1, CUS_RS17560, WP_002847626.1, 246199.4.1304_11.peg, CUS_RS11900, WP_037277248.1, CUS_RS11895, CUS_RS16985, WP_002853054.1, CUS_RS16520, WP_002852867.1, 246199.4.1241_22.peg, 246199.4.2277_22.peg, 246199.4.1095_26.peg, WP_002850099.1, WP_002850645.1, WP_002852133.1, CUS_RS09910, CUS_RS14210, CUS_RS10535, WP_002853388.1, 246199.4.2910_27.peg, 246199.4.894_30.peg, 246199.4.3245_33.peg, WP_002853059.1, CUS_RS15465, WP_002852422.1, 246199.4.606_36.peg, 246199.4.3248_45.peg